Galactose metabolism - Tatumella citrea
KEGG pathway tci00052
Organism: Tatumella citrea (Prokaryotes > Bacteria > Enterobacteria > Tatumella)
The steps and any description are KEGG's general ones. This genome's genes are matched to them by orthology.
Class: Metabolism > Carbohydrate metabolism

## Galactose degradation, Leloir pathway, galactose => alpha-D-glucose-1P (module M00632, complete in this genome)
1) D-Galactose <=> alpha-D-Galactose (R10619, EC 5.1.3.3). Catalysed by aldose 1-epimerase: A7K98_06350.
2) alpha-D-Galactose => alpha-D-Galactose 1-phosphate. ATP + alpha-D-Galactose <=> ADP + alpha-D-Galactose 1-phosphate (R01092, EC 2.7.1.6). Catalysed by galactokinase: A7K98_06355.
3) alpha-D-Galactose 1-phosphate + UDP-glucose <=> UDP-alpha-D-galactose + D-Glucose 1-phosphate. UDP-glucose + alpha-D-Galactose 1-phosphate <=> D-Glucose 1-phosphate + UDP-alpha-D-galactose (R00955, EC 2.7.7.12). Catalysed by UDPglucose--hexose-1-phosphate uridylyltransferase: A7K98_06360.
4) UDP-alpha-D-galactose <=> UDP-glucose. UDP-glucose <=> UDP-alpha-D-galactose (R00291, EC 5.1.3.2). Catalysed by UDP-glucose 4-epimerase: A7K98_13190.

## Galactonate degradation, De Ley-Doudoroff pathway, galactonate => glycerate-3P (module M00552, complete in this genome)
1) D-Galactonate => 2-Dehydro-3-deoxy-D-galactonate. D-Galactonate <=> 2-Dehydro-3-deoxy-D-galactonate + H2O (R03033, EC 4.2.1.6). Catalysed by galactonate dehydratase: A7K98_02345.
2) 2-Dehydro-3-deoxy-D-galactonate => 2-Dehydro-3-deoxy-6-phospho-D-galactonate. ATP + 2-Dehydro-3-deoxy-D-galactonate <=> ADP + 2-Dehydro-3-deoxy-6-phospho-D-galactonate (R03387, EC 2.7.1.58). Catalysed by 2-dehydro-3-deoxygalactonokinase: A7K98_02335.
3) 2-Dehydro-3-deoxy-6-phospho-D-galactonate => D-Glyceraldehyde 3-phosphate. 2-Dehydro-3-deoxy-6-phospho-D-galactonate <=> Pyruvate + D-Glyceraldehyde 3-phosphate (R01064, EC 4.1.2.21). Catalysed by 2-dehydro-3-deoxyphosphogalactonate aldolase: A7K98_02340.
4) D-Glyceraldehyde 3-phosphate => 3-Phospho-D-glyceroyl phosphate. D-Glyceraldehyde 3-phosphate + Orthophosphate + NAD+ <=> 3-Phospho-D-glyceroyl phosphate + NADH + H+ (R01061, EC 1.2.1.12). Catalysed by glyceraldehyde 3-phosphate dehydrogenase (phosphorylating): A7K98_10455.
5) 3-Phospho-D-glyceroyl phosphate => 3-Phospho-D-glycerate. ATP + 3-Phospho-D-glycerate <=> ADP + 3-Phospho-D-glyceroyl phosphate (R01512, EC 2.7.2.3). Catalysed by phosphoglycerate kinase: A7K98_04040.

## Further reactions
- D-Tagatose <=> D-Tagatose 6-phosphate. ATP + D-Tagatose <=> ADP + D-Tagatose 6-phosphate (R02927, EC 2.7.1.101). Catalysed by tagatose kinase: A7K98_11395.
- D-Tagatose 6-phosphate <=> D-Tagatose 1,6-bisphosphate. D-Tagatose 6-phosphate + ATP <=> D-Tagatose 1,6-bisphosphate + ADP (R03236, EC 2.7.1.11). Catalysed by 6-phosphofructokinase 1: A7K98_19920.
- D-Tagatose 1,6-bisphosphate <=> Glycerone phosphate + D-Glyceraldehyde 3-phosphate (R01069, EC 4.1.2.40). Catalysed by tagatose 1,6-diphosphate aldolase: A7K98_11375.
- D-Tagatose 6-phosphate <=> D-Tagatose 1,6-bisphosphate. CTP + D-Tagatose 6-phosphate <=> CDP + D-Tagatose 1,6-bisphosphate (R03237, EC 2.7.1.11). Catalysed by 6-phosphofructokinase 1: A7K98_19920.
- D-Tagatose 6-phosphate <=> D-Tagatose 1,6-bisphosphate. UTP + D-Tagatose 6-phosphate <=> UDP + D-Tagatose 1,6-bisphosphate (R03238, EC 2.7.1.11). Catalysed by 6-phosphofructokinase 1: A7K98_19920.
- D-Tagatose 6-phosphate <=> D-Tagatose 1,6-bisphosphate. ITP + D-Tagatose 6-phosphate <=> IDP + D-Tagatose 1,6-bisphosphate (R03239, EC 2.7.1.11). Catalysed by 6-phosphofructokinase 1: A7K98_19920.
- Galactitol => Galactitol 1-phosphate. Galactitol + Protein N(pi)-phospho-L-histidine <=> Galactitol 1-phosphate + Protein histidine (R05570, EC 2.7.1.200). Catalysed by galactitol PTS system EIIA component: A7K98_15205; galactitol PTS system EIIB component: A7K98_15215; galactitol PTS system EIIC component: A7K98_15210.
- Lactose => alpha-D-Glucose + D-Galactose. Lactose + H2O <=> alpha-D-Glucose + D-Galactose (R01678, EC 3.2.1.23). Catalysed by beta-galactosidase: lacZ (A7K98_01935).
- alpha-D-Glucose <=> alpha-D-Glucose 6-phosphate. ATP + alpha-D-Glucose <=> ADP + alpha-D-Glucose 6-phosphate (R01786, EC 2.7.1.2). Catalysed by glucokinase: A7K98_14200.
- Galactan => D-Galactose. Galactan + H2O <=> D-Galactose + Galactan (R01105, EC 3.2.1.23). Catalysed by beta-galactosidase: lacZ.
- Sucrose => D-Glucose + D-Fructose. Sucrose + H2O <=> D-Fructose + D-Glucose (R00801, EC 3.2.1.26). Catalysed by beta-fructofuranosidase: A7K98_05880.
- Raffinose => Melibiose. Raffinose + H2O <=> Melibiose + D-Fructose (R02410, EC 3.2.1.26). Catalysed by beta-fructofuranosidase: A7K98_05880.
- Stachyose => D-Gal alpha 1->6D-Gal alpha 1->6D-Glucose. Stachyose + H2O <=> D-Gal alpha 1->6D-Gal alpha 1->6D-Glucose + D-Fructose (R03635, EC 3.2.1.26). Catalysed by beta-fructofuranosidase: A7K98_05880.
- D-Glucose 1-phosphate <=> UDP-glucose. UTP + D-Glucose 1-phosphate <=> Diphosphate + UDP-glucose (R00289, EC 2.7.7.9). Catalysed by UTP--glucose-1-phosphate uridylyltransferase: A7K98_13195, A7K98_10365.
- D-Glucose 1-phosphate <=> alpha-D-Glucose 6-phosphate (R00959, EC 5.4.2.2). Catalysed by phosphoglucomutase: A7K98_06155.

## Modules complete in this genome
- Galactonate degradation, De Ley-Doudoroff pathway, galactonate => glycerate-3P (M00552)
- Galactose degradation, Leloir pathway, galactose => alpha-D-glucose-1P (M00632)
- UDP-Gal biosynthesis, Gal => UDP-Gal (M00554)
